Ergothioneine biosynthesis in Thermopolyspora flexuosa

Class: Amino-acid biosynthesis. Proteins placed by automatic annotation (unreviewed entries).

Member: glutamate--cysteine ligase (EC 6.3.2.2). Genes: egtA (FHX40_2355, A0A543IYK0)
  L-cysteine + L-glutamate + ATP = gamma-L-glutamyl-L-cysteine + ADP + phosphate + H(+) [RHEA:13285]
Member: L-histidine N(alpha)-methyltransferase (EC 2.1.1.44). Genes: egtD (FHX40_2358, A0A543IYJ3)
  L-histidine + 3 S-adenosyl-L-methionine = hercynine + 3 S-adenosyl-L-homocysteine + 3 H(+) [RHEA:38471]
Member: gamma-glutamyl hercynylcysteine S-oxide synthase (EC 1.14.99.50). Genes: egtB (FHX40_2356, A0A543IYJ9)
  gamma-L-glutamyl-L-cysteine + hercynine + O2 = gamma-L-glutamyl-hercynylcysteine S-oxide + H2O [RHEA:42672]
Member: gamma-glutamyl hercynylcysteine S-oxide hydrolase (EC 3.5.1.118). Genes: egtC (FHX40_2357, A0A543IYI9)
  gamma-L-glutamyl-hercynylcysteine S-oxide + H2O = S-(hercyn-2-yl)-L-cysteine S-oxide + L-glutamate [RHEA:42684]
